Fatty acid beta-oxidation in Anaerosporomusa subterranea

Class: Lipid metabolism. Proteins placed by automatic annotation (unreviewed entries).

Member: 3-hydroxyacyl-CoA dehydrogenase (EC 1.1.1.35). Genes: AXX12_08515 (A0A154BRH4)
  a (3S)-3-hydroxyacyl-CoA + NAD(+) = a 3-oxoacyl-CoA + NADH + H(+) [RHEA:22432]
